A KEGG organism pathway
Organism: Emys orbicularis (European pond turtle) (Eukaryotes > Animals > Reptiles > Testudines)
Genes are placed on KEGG's reference pathway by orthology. The organism may not use every step.
Only part of this genome's gene assignments is listed here.

Reaction sequence 1 (genes listed for only part of it):
1) L-Methionine => S-Adenosyl-L-methionine. Orthophosphate + Diphosphate + S-Adenosyl-L-methionine <=> ATP + L-Methionine + H2O (R00177, EC 2.5.1.6). Catalysed by S-adenosylmethionine synthetase: MAT2A (135873477), 135880346, MAT1A (135881537), MAT2B (135882152).
2) S-Adenosyl-L-methionine => S-Adenosyl-L-homocysteine. S-Adenosyl-L-methionine + DNA cytosine <=> S-Adenosyl-L-homocysteine + 5-Methylcytosine in DNA (R04858, EC 2.1.1.37). Catalysed by DNA (cytosine-5)-methyltransferase 1: DNMT1 (135891586); DNA (cytosine-5)-methyltransferase 3: DNMT3A (135875658).
3) S-Adenosyl-L-homocysteine => L-Homocysteine. S-Adenosyl-L-homocysteine + H2O <=> Adenosine + L-Homocysteine (R00192, EC 3.13.2.1). Catalysed by adenosylhomocysteinase: AHCYL1 (135877284), AHCYL2 (135877389), AHCY (135887222).
4) L-Serine + L-Homocysteine => L-Cystathionine. Reaction R01290.

Further reactions:
- S-Adenosyl-L-methionine => S-Adenosylmethioninamine. S-Adenosyl-L-methionine + H+ <=> S-Adenosylmethioninamine + CO2 (R00178, EC 4.1.1.50). Catalysed by S-adenosylmethionine decarboxylase: AMD1 (135875719).
- S-Methyl-5-thio-D-ribose 1-phosphate <=> S-Methyl-5-thio-D-ribulose 1-phosphate (R04420, EC 5.3.1.23). Catalysed by methylthioribose-1-phosphate isomerase: 135891872.
- 2,3-Diketo-5-methylthiopentyl-1-phosphate => 1,2-Dihydroxy-5-(methylthio)pent-1-en-3-one. 2,3-Diketo-5-methylthiopentyl-1-phosphate + H2O <=> 1,2-Dihydroxy-5-(methylthio)pent-1-en-3-one + Orthophosphate (R07395, EC 3.1.3.77). Catalysed by enolase-phosphatase E1: ENOPH1 (135879380).
- 1,2-Dihydroxy-5-(methylthio)pent-1-en-3-one => 4-Methylthio-2-oxobutanoic acid. 1,2-Dihydroxy-5-(methylthio)pent-1-en-3-one + Oxygen <=> 4-Methylthio-2-oxobutanoic acid + Formate (R07364, EC 1.13.11.54). Catalysed by 1,2-dihydroxy-3-keto-5-methylthiopentene dioxygenase: ADI1 (135875983).
- 4-Methylthio-2-oxobutanoic acid => L-Methionine. 4-Methylthio-2-oxobutanoic acid + L-Glutamate <=> L-Methionine + 2-Oxoglutarate (R07396, EC 2.6.1.5). Catalysed by tyrosine aminotransferase: TAT (135888909).
- L-Cystathionine => L-Homocysteine. L-Cystathionine + H2O <=> L-Homocysteine + Ammonia + Pyruvate (R01286, EC 4.4.1.13). Catalysed by kynurenine---oxoglutarate transaminase / cysteine-S-conjugate beta-lyase / glutamine---phenylpyruvate transaminase: KYAT3 (135882569), KYAT1 (135891393).
- S-Adenosyl-L-methionine => S-Adenosyl-L-homocysteine. S-Adenosyl-L-methionine + Glycine <=> S-Adenosyl-L-homocysteine + Sarcosine (R00367, EC 2.1.1.20). Catalysed by glycine N-methyltransferase: GNMT (135875964).
- S-Adenosylmethioninamine => 5'-Methylthioadenosine. S-Adenosylmethioninamine + Spermidine <=> 5'-Methylthioadenosine + Spermine (R02869, EC 2.5.1.22). Catalysed by spermine synthase: SMS (135877279).
- 1,2-Dihydroxy-5-(methylthio)pent-1-en-3-one => 3-(Methylthio)propanoate. 1,2-Dihydroxy-5-(methylthio)pent-1-en-3-one + Oxygen <=> 3-(Methylthio)propanoate + Formate + CO (R07363, EC 1.13.11.53). Catalysed by 1,2-dihydroxy-3-keto-5-methylthiopentene dioxygenase: ADI1.
- L-Homocysteine => L-Methionine. Betaine + L-Homocysteine <=> N,N-Dimethylglycine + L-Methionine (R02821, EC 2.1.1.5). Catalysed by betaine-homocysteine S-methyltransferase: 135880131.
- (S)-2-Aminobutanoate => gamma-L-Glutamyl-L-2-aminobutyrate. ATP + L-Glutamate + (S)-2-Aminobutanoate <=> ADP + Orthophosphate + gamma-L-Glutamyl-L-2-aminobutyrate (R10993, EC 6.3.2.2). Catalysed by glutamate---cysteine ligase catalytic subunit: GCLC (135875798); glutamate---cysteine ligase regulatory subunit: GCLM (135882235).
- gamma-L-Glutamyl-L-2-aminobutyrate => Ophthalmate. ATP + gamma-L-Glutamyl-L-2-aminobutyrate + Glycine <=> ADP + Orthophosphate + Ophthalmate (R10994, EC 6.3.2.3). Catalysed by glutathione synthase: GSS (135886677).
- 2-Oxobutanoate <=> (S)-2-Aminobutanoate. L-Alanine + 2-Oxobutanoate <=> Pyruvate + (S)-2-Aminobutanoate (R10992, EC 2.6.1.44). Catalysed by alanine-glyoxylate transaminase / (R)-3-amino-2-methylpropionate-pyruvate transaminase: AGXT2 (135880407).
- L-Cysteine <=> Pyruvate. L-Cysteine + H2O <=> Hydrogen sulfide + Pyruvate + Ammonia (R00782, EC 4.4.1.13). Catalysed by kynurenine---oxoglutarate transaminase / cysteine-S-conjugate beta-lyase / glutamine---phenylpyruvate transaminase: KYAT3, KYAT1.
- 3-Sulfino-L-alanine => 3-Sulfinylpyruvate. 3-Sulfino-L-alanine + 2-Oxoglutarate <=> 3-Sulfinylpyruvate + L-Glutamate (R02619, EC 2.6.1.1). Catalysed by aspartate aminotransferase, mitochondrial: GOT2 (135888741).
- L-Cysteine <=> Mercaptopyruvate. L-Cysteine + 2-Oxoglutarate <=> Mercaptopyruvate + L-Glutamate (R00895, EC 2.6.1.3). Catalysed by cysteine transaminase: CISD1 (135881474).
- Mercaptopyruvate => 3-Mercaptolactate. 3-Mercaptolactate + NAD+ <=> Mercaptopyruvate + NADH + H+ (R03104, EC 1.1.1.27). Catalysed by L-lactate dehydrogenase: 135877182, LDHB (135895610).
- Mercaptopyruvate => Pyruvate. Mercaptopyruvate + Thioredoxin <=> Hydrogen sulfide + Pyruvate + Thioredoxin disulfide (R03105, EC 2.8.1.2). Catalysed by thiosulfate/3-mercaptopyruvate sulfurtransferase: TST (135885931).
- L-Cysteine <=> Mercaptopyruvate. L-Cysteine + 2-Oxoglutarate <=> Mercaptopyruvate + Glutamate (R00896, EC 2.6.1.1). Catalysed by aspartate aminotransferase, mitochondrial: GOT2.
- L-Cysteate <=> 3-Sulfopyruvate. L-Cysteate + 2-Oxoglutarate <=> 3-Sulfopyruvate + L-Glutamate (R02433, EC 2.6.1.1). Catalysed by aspartate aminotransferase, mitochondrial: GOT2.
- L-Cystine => Thiocysteine. L-Cystine + H2O <=> Pyruvate + Ammonia + Thiocysteine (R02408, EC 4.4.1.13). Catalysed by kynurenine---oxoglutarate transaminase / cysteine-S-conjugate beta-lyase / glutamine---phenylpyruvate transaminase: KYAT3, KYAT1.
- O-Phospho-L-serine <=> 3-Phosphonooxypyruvate. O-Phospho-L-serine + 2-Oxoglutarate <=> 3-Phosphonooxypyruvate + L-Glutamate (R04173, EC 2.6.1.52). Catalysed by phosphoserine aminotransferase: PSAT1 (135880430).
- (2R)-3-Sulfolactate <=> 3-Sulfopyruvate. (2R)-3-Sulfolactate + NAD+ <=> 3-Sulfopyruvate + NADH + H+ (R07136, EC 1.1.1.37). Catalysed by malate dehydrogenase: MDH1 (135875684); malate dehydrogenase: MDH2 (135890696).

Name of this pathway: Cysteine and methionine metabolism - Emys orbicularis (European pond turtle)
KEGG pathway eob00270
Class: Metabolism > Amino acid metabolism
